MapMan bin: Solute transport > carrier-mediated transport > OPT family > oligopeptide transporter (OPT)
Species: Lotus japonicus
Database: MapMan bin assignment (MapMan store resource 543)
Identifier: 24.2.10.2
Parent bin: Solute transport > carrier-mediated transport > OPT family

Genes assigned to this bin (10):
lotjagi1g1v0290500 lotjagi1g1v0290700 lotjagi1g1v0415100_lc lotjagi1g1v0721400 lotjagi1g1v0721500 lotjagi2g1v0263900 lotjagi4g1v0006400 lotjagi4g1v0129100 lotjagi6g1v0033800 lotjagi6g1v0347800
